Pyrimidine salvage in Panacibacter ginsenosidivorans Gsoil1550

Genome GCF_007971225.1 (Bacteroidota); 8 of 11 orthologous groups present.

- Cdd, Cytidine deaminase (COG0295; EC 3.5.4.5): FRZ67_RS02730 (WP_147188074.1, 161 aa)
  (1) cytidine + H2O + H(+) = uridine + NH4(+). (2) 2'-deoxycytidine + H2O + H(+) = 2'-deoxyuridine + NH4(+)
- SsnA, Cytosine deaminase (COG0402; EC 3.5.4.1): FRZ67_RS02185 (WP_147187970.1, 384 aa), FRZ67_RS13935 (WP_147190257.1, 400 aa)
  cytosine + H2O + H(+) = uracil + NH4(+)
- Upp, Uracil phosphoribosyltransferase (COG0035; EC 2.4.2.9): FRZ67_RS00890 (WP_147187726.1, 217 aa)
  UMP + diphosphate = 5-phospho-alpha-D-ribose 1-diphosphate + uracil
- PyrR, Uracil phosphoribosyltransferase (COG2065; EC 2.4.2.9): FRZ67_RS06470 (WP_147188758.1, 173 aa), FRZ67_RS20995 (WP_147192534.1, 166 aa)
  UMP + diphosphate = 5-phospho-alpha-D-ribose 1-diphosphate + uracil
- NrdA, Ribonucleotide reductase alpha subunit (COG0209; EC 1.17.4.1): FRZ67_RS16305 (WP_147191171.1, 1111 aa)
  a 2'-deoxyribonucleoside 5'-diphosphate + [thioredoxin]-disulfide + H2O = a ribonucleoside 5'-diphosphate + [thioredoxin]-dithiol
- Tdk, Thymidine kinase (COG1435; EC 2.7.1.21): FRZ67_RS03410 (WP_147188194.1, 189 aa)
  thymidine + ATP = dTMP + ADP + H(+)
- Udp, Uridine phosphorylase (COG2820; EC 2.4.2.3): FRZ67_RS20555 (WP_147192452.1, 291 aa)
  uridine + phosphate = alpha-D-ribose 1-phosphate + uracil
- URH1, Pyrimidine-specific ribonucleoside hydrolase (COG1957; EC 3.2.2.8): FRZ67_RS11530 (WP_147189706.1, 328 aa), FRZ67_RS18275 (WP_225975390.1, 350 aa)
  a pyrimidine ribonucleoside + H2O = a pyrimidine nucleobase + D-ribose
Not found in this genome: Udk (COG0572), DeoA (COG0213), NrdB (COG0208)
